Organism: Atlantibacter hermannii ATCC 33651, genome GCF_008064855.1 (Gammaproteobacteria); 2 of 2 orthologous groups of one pathway present.

- AceA, Isocitrate lyase (COG2224; EC 4.1.3.1): FV157_RS06640 (WP_043866126.1, 440 aa)
  D-threo-isocitrate = glyoxylate + succinate
- AceB, Malate synthase (COG2225; EC 2.3.3.9): FV157_RS06645 (WP_002438841.1, 532 aa)
  glyoxylate + acetyl-CoA + H2O = (S)-malate + CoA + H(+)

Pathway or system: TCA cycle, glyoxylate bypass.
